Organism: Halomonas campaniensis. Proteins placed by automatic annotation (unreviewed entries).

Sub-pathway: 3,4-dihydroxybenzoate from 3-dehydroquinate
Step 2 of 2: 3-dehydroshikimate dehydratase (EC 4.2.1.118). Genes: JI62_05865 (A0A246S2G2), BDK63_002562 (A0A7W5K4A0)
  3-dehydroshikimate = 3,4-dihydroxybenzoate + H2O [RHEA:24848]

Pathway: 3,4-dihydroxybenzoate biosynthesis (aromatic compound metabolism) in Halomonas campaniensis.
